Polypeptide chain elongation in Pseudocercospora fuligena

Class: Protein biosynthesis. Proteins placed by automatic annotation (unreviewed entries).

Member. Genes: HII31_08565 (A0A8H6RFY9)
  ATP + H2O = ADP + phosphate + H(+) [RHEA:13065]
Other members. Genes: MEF1 (HII31_05639, A0A8H6RL23)
